EMBL GEMs Erwinia teleogrylli SCU B244: NAD Metabolism
Organism: Erwinia teleogrylli SCU B244
4 reactions and 2 genes.
The model file names no subsystems; reactions are grouped by the subsystem or pathway that their identifiers have in BiGG, VMH, KEGG or MetaCyc, so a group may be only a fragment of its pathway.

1. NMN synthetase (NMNS), EC 2.4.2.12
   H+ + Nicotinamide + 5-Phospho-alpha-D-ribose 1-diphosphate → NMN + Diphosphate  (cytosol)
   Genes: WP_058910349.1

2. Nicotinamide ribonucleotide phosphohydrolase (NMNHYD), EC 3.1.3.5
   H2O + NMN → Phosphate + N Ribosylnicotinamide C11H15N2O5  (cytosol)
   Genes: WP_058913589.1

3. Nucleotide phosphatase (NP1), EC 2.4.2.1
   H+ + Nicotinate + Alpha-D-Ribose 1-phosphate → Phosphate + Nicotinate D-ribonucleoside  (cytosol)

4. Nicotinate D-ribonucleotide synthase (ATP) (NICRNS), EC 2.7.1.173
   ATP + Nicotinate D-ribonucleoside → ADP + H+ + Nicotinate D-ribonucleotide  (cytosol)
   Genes: WP_058913589.1